Urate degradation in Streptomyces davaonensis JCM 4913

Class: Purine metabolism. Proteins placed by automatic annotation (unreviewed entries).

Sub-pathway: (S)-allantoin from urate
Step 1 of 3: factor independent urate hydroxylase (EC 1.7.3.3). Genes: uox (BN159_2098, K4QZZ2)
  urate + O2 + H2O = 5-hydroxyisourate + H2O2 [RHEA:21368]
